Purine nucleoside salvage in Fuscovulum blasticum DSM 2131

Class: Purine metabolism. Proteins placed by automatic annotation (unreviewed entries).

Other members. Genes: C5F44_04410 (A0A2T4JCK2)
